UMP biosynthesis via de novo pathway in Candidatus Pantoea soli

Class: Pyrimidine metabolism. Proteins placed by automatic annotation (unreviewed entries).

Sub-pathway: (S)-dihydroorotate from bicarbonate
Step 1 of 3: carbamoyl-phosphate synthase (glutamine-hydrolyzing) (EC 6.3.5.5); glutaminase (EC 3.5.1.2). Genes: carA (D8B20_03110, A0A518X9R2)
  hydrogencarbonate + L-glutamine + 2 ATP + H2O = carbamoyl phosphate + L-glutamate + 2 ADP + phosphate + 2 H(+) [RHEA:18633]
  L-glutamine + H2O = L-glutamate + NH4(+) [RHEA:15889]
Step 1 of 3: carbamoyl-phosphate synthase (glutamine-hydrolyzing) (EC 6.3.5.5); carbamoyl-phosphate synthase (ammonia) (EC 6.3.4.16). Genes: carB (D8B20_03115, A0A518X9T8)
  hydrogencarbonate + L-glutamine + 2 ATP + H2O = carbamoyl phosphate + L-glutamate + 2 ADP + phosphate + 2 H(+) [RHEA:18633]
  hydrogencarbonate + NH4(+) + 2 ATP = carbamoyl phosphate + 2 ADP + phosphate + 2 H(+) [RHEA:18029]
Step 2 of 3: aspartate carbamoyltransferase (EC 2.1.3.2). Genes: pyrB (D8B20_02325, A0A518X9D1)
  carbamoyl phosphate + L-aspartate = N-carbamoyl-L-aspartate + phosphate + H(+) [RHEA:20013]
Step 3 of 3: dihydroorotase (EC 3.5.2.3). Genes: pyrC (D8B20_06780, A0A518XBR0)
  (S)-dihydroorotate + H2O = N-carbamoyl-L-aspartate + H(+) [RHEA:24296]

Sub-pathway: orotate from (S)-dihydroorotate (quinone route)
Step 1 of 1: dihydroorotate dehydrogenase (quinone) (EC 1.3.5.2). Genes: pyrD (D8B20_06400, A0A518XBJ7)
  (S)-dihydroorotate + a quinone = orotate + a quinol [RHEA:30187]

Sub-pathway: UMP from orotate
Step 1 of 2: orotate phosphoribosyltransferase (EC 2.4.2.10). Genes: pyrE (D8B20_17045, A0A518XGZ0)
  orotidine 5'-phosphate + diphosphate = orotate + 5-phospho-alpha-D-ribose 1-diphosphate [RHEA:10380]
Step 2 of 2: orotidine-5'-phosphate decarboxylase (EC 4.1.1.23). Genes: pyrF (D8B20_09100, A0A518XCV7)
  orotidine 5'-phosphate + H(+) = UMP + CO2 [RHEA:11596]
